L-asparagine biosynthesis in Rodentibacter ratti

Class: Amino-acid biosynthesis. Proteins placed by automatic annotation (unreviewed entries).

Sub-pathway: L-asparagine from L-aspartate (ammonia route)
Step 1 of 1: aspartate--ammonia ligase (EC 6.3.1.1). Genes: asnA (BKG92_09030, A0A1V3L4S2)
  L-aspartate + NH4(+) + ATP = L-asparagine + AMP + diphosphate + H(+) [RHEA:11372]
